Organism: Brucella daejeonensis. Proteins placed by automatic annotation (unreviewed entries).

Sub-pathway: malonyl-CoA from acetyl-CoA
Step 1 of 1: biotin carboxylase (EC 6.3.4.14). Genes: FHS76_001482 (A0A7W9AWB1)
  N(6)-biotinyl-L-lysyl-[protein] + hydrogencarbonate + ATP = N(6)-carboxybiotinyl-L-lysyl-[protein] + ADP + phosphate + H(+) [RHEA:13501]
Step 1 of 1: acetyl-CoA carboxytransferase (EC 2.1.3.15). Genes: accD (FHS76_000273, A0A7W9ATR9), accA (FHS76_000346, A0A7W9ATX1)
  N(6)-carboxybiotinyl-L-lysyl-[protein] + acetyl-CoA = N(6)-biotinyl-L-lysyl-[protein] + malonyl-CoA [RHEA:54728]

Pathway: malonyl-CoA biosynthesis (lipid metabolism) in Brucella daejeonensis.
